A KEGG organism pathway
Organism: Weeksella virosa (Prokaryotes > Bacteria > Bacteroidota > Weeksella)
Derived from the reference map by orthology, which does not show that the pathway is active here.

[Genes]
- Weevi_1278: single-stranded-DNA-specific exonuclease RecJ [K07462; EC 3.1.-.-]
- Weevi_0007: single-strand binding protein [K03111]
- Weevi_1160: single-strand binding protein [K03111]
- Weevi_1055: DNA replication and repair protein recF [K03629]
- Weevi_0541: Recombination protein recR [K06187]
- Weevi_1335: Protein recA [K03553]
- Weevi_1229: DNA polymerase I [K02335; EC 2.7.7.7]
- Weevi_0824: Holliday junction ATP-dependent DNA helicase ruvA [K03550]
- Weevi_0426: Holliday junction ATP-dependent DNA helicase ruvB [K03551; EC 5.6.2.4]
- Weevi_0798: Crossover junction endodeoxyribonuclease ruvC [K01159; EC 3.1.21.10]
- Weevi_1734: ATP-dependent DNA helicase RecG [K03655; EC 5.6.2.4]
- Weevi_1331: DNA polymerase III, alpha subunit [K02337; EC 2.7.7.7]
- Weevi_0411: DNA polymerase III, beta subunit [K02338; EC 2.7.7.7]
- Weevi_0757: DNA polymerase III, subunits gamma and tau [K02343; EC 2.7.7.7]
- Weevi_1989: DNA polymerase III, delta subunit [K02340; EC 2.7.7.7]
- Weevi_1046: DNA polymerase III gamma/tau subunits-like protein [K02341; EC 2.7.7.7]
- Weevi_0180: DNA polymerase III, epsilon subunit [K02342; EC 2.7.7.7]
- Weevi_1435: DNA polymerase III, epsilon subunit [K02342; EC 2.7.7.7]
- Weevi_1890: DNA polymerase III, epsilon subunit [K02342; EC 2.7.7.7]
- Weevi_0391: primosomal protein N' [K04066; EC 5.6.2.4]

Name of this pathway: Homologous recombination - Weeksella virosa
KEGG pathway wvi03440
Class: Genetic Information Processing > Replication and repair
